Organism: Mycetocola tolaasinivorans. Proteins placed by automatic annotation (unreviewed entries).

Sub-pathway: isopentenyl diphosphate from 1-deoxy-D-xylulose 5-phosphate
Step 1 of 6: 1-deoxy-D-xylulose-5-phosphate reductoisomerase (EC 1.1.1.267). Genes: dxr (D9V32_12275, A0A3L7A4M0)
  2-C-methyl-D-erythritol 4-phosphate + NADP(+) = 1-deoxy-D-xylulose 5-phosphate + NADPH + H(+) [RHEA:13717]
Step 3 of 6: 4-(cytidine 5'-diphospho)-2-C-methyl-D-erythritol kinase (EC 2.7.1.148). Genes: ispE (D9V32_14330, A0A3L7A0F4)
  4-CDP-2-C-methyl-D-erythritol + ATP = 4-CDP-2-C-methyl-D-erythritol 2-phosphate + ADP + H(+) [RHEA:18437]
Step 4 of 6: 2-C-methyl-D-erythritol 2,4-cyclodiphosphate synthase (EC 4.6.1.12); 2-C-methyl-D-erythritol 4-phosphate cytidylyltransferase (EC 2.7.7.60). Genes: ispDF (D9V32_02900, A0A3L7AC50)
  4-CDP-2-C-methyl-D-erythritol 2-phosphate = 2-C-methyl-D-erythritol 2,4-cyclic diphosphate + CMP [RHEA:23864]
  2-C-methyl-D-erythritol 4-phosphate + CTP + H(+) = 4-CDP-2-C-methyl-D-erythritol + diphosphate [RHEA:13429]
Step 5 of 6: (E)-4-hydroxy-3-methylbut-2-enyl-diphosphate synthase (flavodoxin) (EC 1.17.7.3). Genes: ispG (D9V32_12260, A0A3L7A3L3)
  (2E)-4-hydroxy-3-methylbut-2-enyl diphosphate + oxidized [flavodoxin] + H2O + 2 H(+) = 2-C-methyl-D-erythritol 2,4-cyclic diphosphate + reduced [flavodoxin] [RHEA:43604]
Step 6 of 6: 4-hydroxy-3-methylbut-2-enyl diphosphate reductase (EC 1.17.7.4). Genes: ispH (D9V32_05810, A0A3L7A8K1)
  isopentenyl diphosphate + 2 oxidized [2Fe-2S]-[ferredoxin] + H2O = (2E)-4-hydroxy-3-methylbut-2-enyl diphosphate + 2 reduced [2Fe-2S]-[ferredoxin] + 2 H(+) [RHEA:24488]
  dimethylallyl diphosphate + 2 oxidized [2Fe-2S]-[ferredoxin] + H2O = (2E)-4-hydroxy-3-methylbut-2-enyl diphosphate + 2 reduced [2Fe-2S]-[ferredoxin] + 2 H(+) [RHEA:24825]

Pathway: isopentenyl diphosphate biosynthesis via DXP pathway (isoprenoid biosynthesis) in Mycetocola tolaasinivorans.
